Pathway: Toll and Imd signaling pathway - Agrilus planipennis (emerald ash borer)
KEGG pathway apln04624
Organism: Agrilus planipennis (emerald ash borer) (Eukaryotes > Animals > Insects > Coleoptera)
Projected from a reference pathway through KEGG orthologs, so not all of it need apply to this organism.
Class: Organismal Systems > Immune system

[Interactions and regulation (reference wiring, genes placed by orthology)]
108744619 [GNBP3] group (108744619 [GNBP3], 108736615 [GNBP3], 108744259 [GNBP3], 108744260 [GNBP3]) activates 108744517 [MODSP].
108739928 [PGRP]/108741042 [PGRP] activates 108744517 [MODSP].
108734702 [SPZ]/108743081 [SPZ]/108745041 [SPZ] activates Toll-7 group (Toll-7, 108734280 [TL], 108735941 [TL], 108735937 [TL], 108735943 [TL]).
Toll-7 group activates Myd88.
108736487 [IRAK4] binds Myd88 and pll.
pll activates cact by phosphorylation.
cact binds Dl.
slmb activates cact by ubiquitination.
Dl activates 108733485 [DEF], 112906081 [DRS] group (112906081 [DRS], 112906082 [DRS], 112906083 [DRS], 112906084 [DRS], 108740267 [DRS], 108740270 [DRS]) and 112905563 [CEC]/112905564 [CEC]/108743678 [CEC].
108735923 [DUOX] activates Hydrogen peroxide.
108742057 [PGRP-LE]/112904377 [PGRP-LE]/108732438 [PGRP-LE] activates 108740502 [IMD].
108740502 [IMD] activates 108742378 [MAP3K7].
108742378 [MAP3K7] activates 108738775 [MAP2K7] by phosphorylation.
108742378 [MAP3K7] binds Tab2.
108738775 [MAP2K7] activates bsk by phosphorylation.
Mekk1 activates lic by phosphorylation.
lic activates 108737316 [P38] by phosphorylation.
eff binds Uev1A and Diap2.
Uev1A binds 108737304 [UBE2N]/108732884 [UBE2N].
Diap2 binds 108737304 [UBE2N]/108732884 [UBE2N].
Diap2 binds 108740502 [IMD] and 108732887 [CASP8] (ubiquitination).
108732887 [CASP8] activates 108740502 [IMD].
108732887 [CASP8] binds 108732977 [FADD].
108732977 [FADD] binds 108740502 [IMD].
IKKbeta activates 108741595 [NFKB1] by phosphorylation.
casp inhibits 108741595 [NFKB1].
108741595 [NFKB1] activates PGRP-LB and 112905563 [CEC]/112905564 [CEC]/108743678 [CEC].

[Genes]
108744619: beta-1,3-glucan-binding protein 1-like isoform X1 [K20692]
108736615: uncharacterized protein LOC108736615 isoform X1 [K20692]
108744259: beta-1,3-glucan-binding protein-like [K20692]
108744260: beta-1,3-glucan-binding protein [K20692]
108739928: peptidoglycan-recognition protein 1-like [K01446]
108741042: peptidoglycan recognition protein-like [K01446]
108744517: modular serine protease-like isoform X1 [K20674; EC 3.4.21.-]
108734702: protein spaetzle-like isoform X2 [K20694]
108743081: protein spaetzle [K20694]
108745041: protein spaetzle 5 [K20694]
108734280: protein toll [K18809]
108735941: toll-like receptor 6 [K18809]
108735937: toll-like receptor Tollo [K18809]
Toll-7 (108734056): toll-like receptor 7 [K18809]
108735943: uncharacterized protein LOC108735943 [K18809]
Myd88 (108732216): myeloid differentiation primary response protein MyD88 [K04729]
108736487: protein Tube [K04733; EC 2.7.11.1]
pll (108743866): serine/threonine-protein kinase pelle [K04730; EC 2.7.11.1]
cact (108743408): NF-kappa-B inhibitor cactus [K04734]
Dl (108738061): embryonic polarity protein dorsal isoform X1 [K09254]
slmb (108733401): F-box/WD repeat-containing protein 1A [K03362]
108733485: tenecin-1 [K20668]
112906081: drosomycin-like [K20670]
112906082: drosomycin-like [K20670]
112906083: drosomycin-like [K20670]
112906084: drosomycin-like [K20670]
108740267: drosomycin-like [K20670]
108740270: drosomycin-like [K20670]
112905563: cecropin-B2-like isoform X1 [K20696]
112905564: cecropin-B2-like [K20696]
108743678: cecropin-B2-like [K20696]
PGRP-LB (108745242): peptidoglycan-recognition protein LB isoform X1 [K24076; EC 3.5.1.28]
108742057: peptidoglycan-recognition protein LE isoform X1 [K24074]
112904377: peptidoglycan recognition protein-like isoform X1 [K24074]
108732438: peptidoglycan-recognition protein LE-like isoform X1 [K24074]
eff (108733438): ubiquitin-conjugating enzyme E2-17 kDa [K06689; EC 2.3.2.23]
Diap2 (108741011): death-associated inhibitor of apoptosis 2 [K16060]
Uev1A (108737191): ubiquitin-conjugating enzyme E2 variant 2 [K10704]
108737304: ubiquitin-conjugating enzyme E2 N [K10580; EC 2.3.2.23]
108732884: ubiquitin-conjugating enzyme E2 N-like [K10580; EC 2.3.2.23]
108740502: uncharacterized protein LOC108740502 isoform X1 [K20699]
108732977: FAS-associated death domain protein-like [K02373]
108732887: caspase-8 isoform X1 [K04398; EC 3.4.22.61]
108742378: mitogen-activated protein kinase kinase kinase 7 isoform X1 [K04427; EC 2.7.11.25]
Tab2 (108742483): mitogen-activated protein kinase kinase kinase 7-interacting protein 3 homolog isoform X1 [K04404]
Mekk1 (108733372): mitogen-activated protein kinase kinase kinase 4 [K04428; EC 2.7.11.25]
lic (108742532): dual specificity mitogen-activated protein kinase kinase 6 [K04432; EC 2.7.12.2]
108737316: mitogen-activated protein kinase p38b isoform X1 [K04441; EC 2.7.11.24]
108735923: dual oxidase isoform X1 [K13411; EC 1.6.3.1, 1.11.1.-]
108738775: serine/threonine-protein kinase 4 homolog B [K04431; EC 2.7.12.2]
bsk (108733634): stress-activated protein kinase JNK isoform X1 [K04440; EC 2.7.11.24]
112903984: transcription factor AP-1-like [K04448]
Jra (108736102): transcription factor AP-1 [K04448]
IKKbeta (108739858): inhibitor of nuclear factor kappa-B kinase subunit beta [K07209; EC 2.7.11.10]
108735735: ankyrin-2 isoform X2 [K09255]
108735913: ankyrin-3 isoform X1 [K09255]
108741595: nuclear factor NF-kappa-B p105 subunit [K02580]
casp (108743182): FAS-associated factor 1 [K20703]
